Organism: Marinilactibacillus 15R, genome GCF_001895285.1 (Bacilli); 4 of 11 orthologous groups of one pathway present.

- Gdh, Glucose 1-dehydrogenase (COG1063; EC 1.1.1.47): BKP56_RS09910 (WP_072694923.1, 379 aa), BKP56_RS10750 (WP_218149697.1, 330 aa), BKP56_RS10755 (WP_072695074.1, 349 aa)
- GntF, Gluconate kinase (COG1070; EC 2.7.1.12): BKP56_RS04300 (WP_072693871.1, 519 aa), BKP56_RS10925 (WP_072695106.1, 468 aa)
- Gad, Gluconate dehydratase (COG4948; EC 4.2.1.39): BKP56_RS00865 (WP_072693307.1, 399 aa)
- GarK, Glycerate 2-kinase (COG1929; EC 2.7.1.165): BKP56_RS02020 (WP_072693507.1, 379 aa), BKP56_RS11335 (WP_072695179.1, 378 aa)
Not found in this genome: Gld (COG2303), Gnl (COG3386), GntK (COG3265), CutA (COG1529), CutB (COG1319), CutC (COG2080), GckA (COG2379)

Pathway or system: Non-phosphorylated Entner-Doudoroff pathway.
